# 7 > 5 > 10 > 2

Organism: Solanum tuberosum
Source: MapMan bin assignment (Mercator4 v7, UniTato)

Genes assigned to this bin (1):
- Soltu.DM.01G042100

Identifier: 7.5.10.2
Parent bin: 7 > 5 > 10
